IMP biosynthesis via de novo pathway in Mediterraneibacter gnavus CC55_001C

Class: Purine metabolism. Proteins placed by automatic annotation (unreviewed entries).

Sub-pathway: N(1)-(5-phospho-D-ribosyl)glycinamide from 5-phospho-alpha-D-ribose 1-diphosphate
Step 1 of 2: amidophosphoribosyltransferase (EC 2.4.2.14). Genes: purF (HMPREF1201_02599, A0A829NCR4)
  5-phospho-beta-D-ribosylamine + L-glutamate + diphosphate = 5-phospho-alpha-D-ribose 1-diphosphate + L-glutamine + H2O [RHEA:14905]
Step 2 of 2: phosphoribosylamine--glycine ligase (EC 6.3.4.13). Genes: purD (HMPREF1201_01283, A0A829NJA8)
  5-phospho-beta-D-ribosylamine + glycine + ATP = N(1)-(5-phospho-beta-D-ribosyl)glycinamide + ADP + phosphate + H(+) [RHEA:17453]

Sub-pathway: N(2)-formyl-N(1)-(5-phospho-D-ribosyl)glycinamide from N(1)-(5-phospho-D-ribosyl)glycinamide (10-formyl THF route)
Step 1 of 1: phosphoribosylglycinamide formyltransferase 1 (EC 2.1.2.2). Genes: purN (HMPREF1201_01284, A0A829NPT3)
  N(1)-(5-phospho-beta-D-ribosyl)glycinamide + (6R)-10-formyltetrahydrofolate = N(2)-formyl-N(1)-(5-phospho-beta-D-ribosyl)glycinamide + (6S)-5,6,7,8-tetrahydrofolate + H(+) [RHEA:15053]

Sub-pathway: 5-amino-1-(5-phospho-D-ribosyl)imidazole from N(2)-formyl-N(1)-(5-phospho-D-ribosyl)glycinamide
Step 2 of 2: phosphoribosylformylglycinamidine cyclo-ligase (EC 6.3.3.1). Genes: purM (HMPREF1201_01285, A0A829NT68)
  2-formamido-N(1)-(5-O-phospho-beta-D-ribosyl)acetamidine + ATP = 5-amino-1-(5-phospho-beta-D-ribosyl)imidazole + ADP + phosphate + H(+) [RHEA:23032]

Sub-pathway: 5-amino-1-(5-phospho-D-ribosyl)imidazole-4-carboxylate from 5-amino-1-(5-phospho-D-ribosyl)imidazole (N5-CAIR route)
Step 2 of 2: 5-(carboxyamino)imidazole ribonucleotide mutase (EC 5.4.99.18). Genes: purE (HMPREF1201_01286, A0A829NSH8)
  5-carboxyamino-1-(5-phospho-D-ribosyl)imidazole + H(+) = 5-amino-1-(5-phospho-D-ribosyl)imidazole-4-carboxylate [RHEA:13193]

Sub-pathway: 5-amino-1-(5-phospho-D-ribosyl)imidazole-4-carboxamide from 5-amino-1-(5-phospho-D-ribosyl)imidazole-4-carboxylate
Step 1 of 2: phosphoribosylaminoimidazolesuccinocarboxamide synthase (EC 6.3.2.6). Genes: purC (HMPREF1201_02600, A0A829NH06)
  5-amino-1-(5-phospho-D-ribosyl)imidazole-4-carboxylate + L-aspartate + ATP = (2S)-2-[5-amino-1-(5-phospho-beta-D-ribosyl)imidazole-4-carboxamido]succinate + ADP + phosphate + 2 H(+) [RHEA:22628]
Step 2 of 2: adenylosuccinate lyase (EC 4.3.2.2). Genes: HMPREF1201_02598 (A0A829NQ54)
  N(6)-(1,2-dicarboxyethyl)-AMP = fumarate + AMP [RHEA:16853]
  (2S)-2-[5-amino-1-(5-phospho-beta-D-ribosyl)imidazole-4-carboxamido]succinate = 5-amino-1-(5-phospho-beta-D-ribosyl)imidazole-4-carboxamide + fumarate [RHEA:23920]
